Vesicle trafficking > retrograde trafficking > Coat protein I (COPI) coatomer machinery > coat protein recruiting > ARF-GTPase activities > ARF-GTPase (ARFC1)
Lotus japonicus, MapMan bin assignment (MapMan store resource 543)

Identifier: 22.2.1.2.1.3
Parent bin: Vesicle trafficking > retrograde trafficking > Coat protein I (COPI) coatomer machinery > coat protein recruiting > ARF-GTPase activities

Genes assigned to this bin (1):
- lotjagi5g1v0193800
